# Phenylalanine metabolism - Helicobacter felis
KEGG pathway hfe00360
Organism: Helicobacter felis (Prokaryotes > Bacteria > Campylobacterota > Helicobacter)
Genes are placed on KEGG's reference pathway by orthology. The organism may not use every step.
Class: Metabolism > Amino acid metabolism

## Reactions
Phenylpyruvate <=> L-Phenylalanine. L-Phenylalanine + 2-Oxoglutarate <=> Phenylpyruvate + L-Glutamate (R00694, EC 2.6.1.1). Catalysed by aspartate aminotransferase: aspB (HFELIS_01330).
D-Phenylalanine => Phenylpyruvate. D-Phenylalanine + H2O + Quinone <=> Phenylpyruvate + Ammonia + Hydroquinone (R01374, EC 1.4.5.1). Catalysed by D-amino-acid dehydrogenase: HFELIS_12950.
